# Multi-process regulation > pyrophosphate homeostasis > plastidial pyrophosphatase

Organism: Dioscorea dumetorum
Source: MapMan bin assignment (PLAZA 5.0)

Genes assigned to this bin (2):
- DDU693G0808
- DDU763G0008

Identifier: 27.6.2
Parent bin: Multi-process regulation > pyrophosphate homeostasis
